Heme O biosynthesis in Bartonella tamiae Th239

Class: Porphyrin-containing compound metabolism. Proteins placed by automatic annotation (unreviewed entries).

Sub-pathway: heme O from protoheme
Step 1 of 1: heme o synthase (EC 2.5.1.141). Genes: ctaB (ME5_00938, J1JZI9)
  heme b + (2E,6E)-farnesyl diphosphate + H2O = Fe(II)-heme o + diphosphate [RHEA:28070]
